L-alanine degradation via transaminase pathway in Pseudocercospora fuligena

Class: Amino-acid degradation. Proteins placed by automatic annotation (unreviewed entries).

Other members. Genes: HII31_08385 (A0A8H6RFL7)
